A KEGG organism pathway
Organism: Thermodesulfovibrio yellowstonii (Prokaryotes > Bacteria > Nitrospirota > Thermodesulfovibrio)
Genes are placed on KEGG's reference pathway by orthology. The organism may not use every step.

Genes:
  rpoB (THEYE_A1347): DNA-directed RNA polymerase, beta subunit [K03043; EC 2.7.7.6]
  rpoC (THEYE_A1346): DNA-directed RNA polymerase, beta' subunit [K03046; EC 2.7.7.6]
  rpoA (THEYE_A1421): DNA-directed RNA polymerase, alpha subunit [K03040; EC 2.7.7.6]
  THEYE_A0403: hyaluronan receptor rhamm [K03060; EC 2.7.7.6]

This pathway is RNA polymerase - Thermodesulfovibrio yellowstonii.
KEGG pathway tye03020
Class: Genetic Information Processing > Transcription
